Drug metabolism in Shigella flexneri 5a str M90T
Subsystem of AGORA2 Shigella flexneri 5a str M90T, a genome-scale metabolic model of Shigella flexneri 5a str M90T, version 2.01. It holds 181 reactions and 3 genes.

1. 1-hydroxy S-ibuprofen beta-glucuronidase
   1-hydroxy S-ibuprofen-glucuronide + Water => 1-hydroxy S-ibuprofen + D-glucuronate + proton  (cytosol)
   Genes: 1086030.3.1785_56.peg

2. 1-OH-midazolam-glucuronide beta-glucuronidase
   1-OH-midazolam-glucuronide + Water => 1-OH-midazolam + D-glucuronate  (cytosol)
   Genes: 1086030.3.1785_56.peg

3. 2-hydroxy-atorvastatin-acyl-glucuronide beta-glucuronidase
   2-hydroxy-atorvastatin-acyl-glucuronide + Water => 2-hydroxy-atorvastatin-acid / ortho-hydroxy-atorvastatin acid + D-glucuronate + proton  (cytosol)
   Genes: 1086030.3.1785_56.peg

4. 2-hydroxy-atorvastatin-lactone-glucuronide beta-glucuronidase
   2-hydroxy-atorvastatin-lactone-glucuronide + Water => 2-hydroxy-atorvastatin-lactone / ortho-hydroxy-atorvastatin lactone + D-glucuronate  (cytosol)
   Genes: 1086030.3.1785_56.peg

5. 2-hydroxy-S-ibuprofen beta-glucuronidase
   2-hydroxy S-ibuprofen-glucuronide + Water => 2-hydroxy-S-ibuprofen + D-glucuronate + proton  (cytosol)
   Genes: 1086030.3.1785_56.peg

6. 2-Hydroxy Carbamazepine Glucuronide beta-glucuronidase
   2-Hydroxy Carbamazepine Glucuronide + Water => 2-Hydroxycarbamazepine + D-glucuronate  (cytosol)
   Genes: 1086030.3.1785_56.peg

7. 2-Hydroxymetronidazole Glucuronide beta-glucuronidase
   2-Hydroxymetronidazole Glucuronide + Water => 2-Hydroxymetronidazole + D-glucuronate  (cytosol)
   Genes: 1086030.3.1785_56.peg

8. 3-hydroxy S-ibuprofen beta-glucuronidase
   3-hydroxy S-ibuprofen-glucuronide + Water => 3-hydroxy S-ibuprofen + D-glucuronate + proton  (cytosol)
   Genes: 1086030.3.1785_56.peg

9. 3-Hydroxy Carbamazepine Glucuronide beta-glucuronidase
   3-Hydroxy Carbamazepine Glucuronide + Water => 3-Hydroxycarbamazepine + D-glucuronate  (cytosol)
   Genes: 1086030.3.1785_56.peg

10. 3-Hydroxydesloratadine Glucuronide beta-glucuronidase
   3-Hydroxydesloratadine Glucuronide + Water => 3-Hydroxydesloratadine + D-glucuronate  (cytosol)
   Genes: 1086030.3.1785_56.peg

11. 3-Hydroxy N-Desethylamiodarone Glucuronide (3-Hydroxy_MDEA_Glc) (M15) beta-glucuronidase
   3-Hydroxy N-Desethylamiodarone Glucuronide (3-Hydroxy_MDEA_Glc) (M15) + Water => 3-Hydroxy N-Desethylamiodarone (3-Hydroxy_MDEA) (M8) + D-glucuronate  (cytosol)
   Genes: 1086030.3.1785_56.peg

12. 3-Hydroxymorphinan O-Glucuronide beta-glucuronidase
   3-Hydroxymorphinan O-Glucuronide + Water => 3-Hydroxymorphinan + D-glucuronate  (cytosol)
   Genes: 1086030.3.1785_56.peg

13. 4-Dehydroxytempol 1-O-Glucuronide beta-glucuronidase
   4-Dehydroxytempol 1-O-Glucuronide + Water => 4-Dehydroxytempol + D-glucuronate + proton  (cytosol)
   Genes: 1086030.3.1785_56.peg

14. 4-OH-midazolam-glucuronide beta-glucuronidase
   4-OH-midazolam-glucuronide + Water => 4-OH-midazolam + D-glucuronate  (cytosol)
   Genes: 1086030.3.1785_56.peg

15. 4-Hydroxydiclofenac Glucuronide beta-glucuronidase
   4-Hydroxydiclofenac Glucuronide + Water => 4-Hydroxydiclofenac + D-glucuronate + proton  (cytosol)
   Genes: 1086030.3.1785_56.peg

16. 4-Hydroxybenzyl Ketoprofen Glucuronide beta-glucuronidase
   4-Hydroxybenzyl Ketoprofen Glucuronide + Water => 4-Hydroxybenzyl Ketoprofen + D-glucuronate + proton  (cytosol)
   Genes: 1086030.3.1785_56.peg

17. 4-Hydroxy Levamisole Glucuronide beta-glucuronidase
   4-Hydroxy Levamisole Glucuronide + Water => 4-Hydroxy Levamisole (M1) + D-glucuronate  (cytosol)
   Genes: 1086030.3.1785_56.peg

18. 4-Hydroxymethamphetamine Glucuronide beta-glucuronidase
   4-Hydroxymethamphetamine Glucuronide + Water => 4-Hydroxymethamphetamine + D-glucuronate + proton  (cytosol)
   Genes: 1086030.3.1785_56.peg

19. 4-Hydroxypropranolol Glucuronide beta-glucuronidase
   4-Hydroxypropranolol Glucuronide + Water => 4-Hydroxypropanolol + D-glucuronate  (cytosol)
   Genes: 1086030.3.1785_56.peg

20. 4-Hydroxy Triazolam Glucuronide beta-glucuronidase
   4-Hydroxy Triazolam Glucuronide + Water => 4-Hydroxytriazolam + D-glucuronate  (cytosol)
   Genes: 1086030.3.1785_56.peg

21. 4-Hydroxyvoriconazole Glucuronide beta-glucuronidase
   4-Hydroxyvoriconazole Glucuronide + Water => 4-Hydroxyvoriconazole + D-glucuronate + proton  (cytosol)
   Genes: 1086030.3.1785_56.peg

22. Dihydrouracil Dehydrogenase (NADP) (5,6-dihydro-fluorouracil)
   5,6-Dihydro-5-fluorouracil + Nicotinamide adenine dinucleotide phosphate <=> 5-Fluorouracil + proton + Nicotinamide adenine dinucleotide phosphate - reduced  (cytosol)
   Genes: 1086030.3.2422_36.peg or 1086030.3.2423_36.peg

23. 5-hydroxy-fluvastatin-glucuronide beta-glucuronidase
   5-hydroxy-fluvastatin-glucuronide + Water => 5-hydroxy-fluvastatin + D-glucuronate  (cytosol)
   Genes: 1086030.3.1785_56.peg

24. 5-Hydroxy-Sulfapyridine-O-Glucuronide beta-glucuronidase
   5-Hydroxy-Sulfapyridine-O-Glucuronide + Water => 5-Hydroxy-Sulfapyridine + D-glucuronate + proton  (cytosol)
   Genes: 1086030.3.1785_56.peg

25. 6-beta-OH-gliclazide-glucuronide beta-glucuronidase
   6-beta-OH-gliclazide-glucuronide + Water => 6-beta-OH-gliclazide + D-glucuronate  (cytosol)
   Genes: 1086030.3.1785_56.peg

26. 6-hydroxy-fluvastatin-glucuronide beta-glucuronidase
   6-hydroxy-fluvastatin-glucuronide + Water => 6-hydroxy-fluvastatin + D-glucuronate  (cytosol)
   Genes: 1086030.3.1785_56.peg

27. 7-beta-OH-gliclazide beta-glucuronidase
   7-beta-OH-gliclazide-glucuronide + Water => 7-beta-OH-gliclazide + D-glucuronate  (cytosol)
   Genes: 1086030.3.1785_56.peg

28. 7-hydroxy-Efavirenz Glucuronide beta-glucuronidase
   7-hydroxy-Efavirenz Glucuronide + Water => 7-hydroxy-Efavirenz + D-glucuronate + proton  (cytosol)
   Genes: 1086030.3.1785_56.peg

29. 8 14-Dihydroxyefavirenz Glucuronide beta-glucuronidase
   8,14-Dihydroxyefavirenz Glucuronide + Water => 8,14-Dihydroxyefavirenz + D-glucuronate + proton  (cytosol)
   Genes: 1086030.3.1785_56.peg

30. 8-hydroxy-Efavirenz Glucuronide beta-glucuronidase
   8-hydroxy-Efavirenz Glucuronide + Water => 8-hydroxy-Efavirenz + D-glucuronate + proton  (cytosol)
   Genes: 1086030.3.1785_56.peg

31. Acetaminophen glucuronide beta-glucuronidase
   Acetaminophen glucuronide + Water => acetaminophen/ paracetamol + D-glucuronate  (cytosol)
   Genes: 1086030.3.1785_56.peg

32. Acetaminophen Glucuronide beta-glucuronidase
   Acetaminophen Glucuronide + Water => acetaminophen/ paracetamol + D-glucuronate  (cytosol)
   Genes: 1086030.3.1785_56.peg

33. Acetyl 4-Aminobenzoylglycine Glucuronide beta-glucuronidase
   Acetyl 4-Aminobenzoylglycine Glucuronide + Water => Acetyl 4-Aminobenzoylglycine + D-glucuronate  (cytosol)
   Genes: 1086030.3.1785_56.peg

34. Glycerone Phosphate Phosphohydrolase (Fostamatinib), periplasmatic
   O2 [periplasm] + R788 (Fostamatinib) [periplasm] => Carbon dioxide [periplasm] + proton [cytosol] + hydrogenphosphate [cytosol] + R406 [periplasm]

35. 4-Hydroxyalprazolam Glucuronide beta-glucuronidase
   4-Hydroxyalprazolam Glucuronide + Water => 4-Hydroxyalprazolam + D-glucuronate  (cytosol)
   Genes: 1086030.3.1785_56.peg

36. Alpha-Hydroxyalprazolam Glucuronide beta-glucuronidase
   Alpha-Hydroxyalprazolam Glucuronide + Water => Alpha-Hydroxyalprazolam + D-glucuronate  (cytosol)
   Genes: 1086030.3.1785_56.peg

37. Desmethylalfentanil Glucuronide (AM14 Glucuronide) beta-glucuronidase
   Desmethylalfentanil Glucuronide (AM14 Glucuronide) + Water => Desmethylalfentanil (AM14) + D-glucuronate + proton  (cytosol)
   Genes: 1086030.3.1785_56.peg

38. AM1c-glucuronide (cyclosporine) beta-glucuronidase
   AM1c-glucuronide (cyclosporine) + Water => AM1c (cyclosporine) + D-glucuronate  (cytosol)
   Genes: 1086030.3.1785_56.peg

39. N-(4-Hydroxyphenyl)Propanamide Glucuronide (AM5 Glucuronide) beta-glucuronidase
   N-(4-Hydroxyphenyl)Propanamide Glucuronide (AM5 Glucuronide) + Water => N-(4-Hydroxyphenyl)Propanamide (AM5) + D-glucuronate + proton  (cytosol)
   Genes: 1086030.3.1785_56.peg

40. Desmethylnoralfentanil Glucuronide (AM6 Glucuronide) beta-glucuronidase
   Desmethylnoralfentanil Glucuronide (AM6 Glucuronide) + Water => Desmethylnoralfentanil (AM6) + D-glucuronate + proton  (cytosol)
   Genes: 1086030.3.1785_56.peg

41. Carboxylamiodarone Glucuronide (M19) beta-glucuronidase
   Carboxylamiodarone Glucuronide (M19) + Water => Carboxylamiodarone (M12) + D-glucuronate + proton  (cytosol)
   Genes: 1086030.3.1785_56.peg

42. Amiodarone Glucuronide (M16) beta-glucuronidase
   Amiodarone Glucuronide (M16) + Water => Amiodarone + D-glucuronate + proton  (cytosol)
   Genes: 1086030.3.1785_56.peg

43. Amantadine M6 Glucuronide beta-glucuronidase
   Amantadine M6 Glucuronide + Water => Oxidation Product Of M3 M6 + D-glucuronate  (cytosol)
   Genes: 1086030.3.1785_56.peg

44. 4-Aminobenzoylglycine Glucuronide beta-glucuronidase
   4-Aminobenzoylglycine Glucuronide + Water => 4-Aminobenzoylglycine + D-glucuronate  (cytosol)
   Genes: 1086030.3.1785_56.peg

45. atorvastatin-acyl-glucuronide / G2 beta-glucuronidase
   atorvastatin-acyl-glucuronide / G2 => atorvastatin-lactone + D-glucuronate  (cytosol)
   Genes: 1086030.3.1785_56.peg

46. atorvastatin-ether-glucuronide -G1 beta-glucuronidase
   atorvastatin-ether-glucuronide -G1 + 2 Water => atorvastatin-acid + 2 D-glucuronate  (cytosol)
   Genes: 1086030.3.1785_56.peg

47. atorvastatin-lactone-ether-glucuronide / G3 beta-glucuronidase
   atorvastatin-lactone-ether-glucuronide / G3 + Water => atorvastatin-lactone + D-glucuronate  (cytosol)
   Genes: 1086030.3.1785_56.peg

48. Bis-(P-Hydroxy-Phenyl)-Pyridyl-2-Methane Glucuronide beta-glucuronidase
   Bis-(P-Hydroxy-Phenyl)-Pyridyl-2-Methane Glucuronide + Water => (Bis-(P-Hydroxyphenyl)-Pyridyl-2-Methane + D-glucuronate + proton  (cytosol)
   Genes: 1086030.3.1785_56.peg

49. BILR M10 beta-glucuronidase
   BILR M10 + Water => BILR 355 + D-glucuronate + proton  (cytosol)
   Genes: 1086030.3.1785_56.peg

50. BILR M12 beta-glucuronidase
   BILR M12 + Water => BILR M7 + D-glucuronate + proton  (cytosol)
   Genes: 1086030.3.1785_56.peg

51. BILR M15 beta-glucuronidase
   BILR M15 + Water => BILR M14 + D-glucuronate + proton  (cytosol)
   Genes: 1086030.3.1785_56.peg

52. BILR M16 beta-glucuronidase
   BILR M16 + Water => BILR 355 + D-glucuronate + proton  (cytosol)
   Genes: 1086030.3.1785_56.peg

53. Bosentan Glucuronide beta-glucuronidase
   Bosentan Glucuronide + Water => Bosentan + D-glucuronate + proton  (cytosol)
   Genes: 1086030.3.1785_56.peg

54. Benzoic Acid Glucuronide beta-glucuronidase
   Benzoic Acid Glucuronide + Water => benzoate + D-glucuronate + proton  (cytosol)
   Genes: 1086030.3.1785_56.peg

55. Chloramphenicol Microbiota nitroreduction, periplasmatic
   Chloramphenicol [periplasm] + proton [cytosol] + Nicotinamide adenine dinucleotide phosphate - reduced [cytosol] <=> Water [cytosol] + Nicotinamide adenine dinucleotide phosphate [cytosol] + Nitrosochloramphenicol [periplasm]

56. S-carboxy ibuprofen beta-glucuronidase
   S-carboxy ibuprofen glucuronide + Water => S-carboxy ibuprofen + D-glucuronate + proton  (cytosol)
   Genes: 1086030.3.1785_56.peg

57. Carbamazepine Glucuronide beta-glucuronidase
   Carbamazepine Glucuronide + Water => Carbamazepine + D-glucuronate  (cytosol)
   Genes: 1086030.3.1785_56.peg

58. Cytochrome Cbb3 oxidase (Ubiquinol), periplasmatic
   4 proton [cytosol] + 0.5 O2 [cytosol] + Ubiquinol-8 [cytosol] => Water [cytosol] + 4 proton [periplasm] + Ubiquinone-8 [cytosol]

59. CD6168 Glucuronide beta-glucuronidase
   CD6168 Glucuronide + Water => CD6168 + D-glucuronate + 2 proton  (cytosol)
   Genes: 1086030.3.1785_56.peg

60. Chloramphenicol 3-Glucuronide beta-glucuronidase
   Chloramphenicol 3-Glucuronide + Water => Chloramphenicol + D-glucuronate  (cytosol)
   Genes: 1086030.3.1785_56.peg

61. Carboxycelecoxib Glucuronide beta-glucuronidase
   Carboxycelecoxib Glucuronide + Water => Carboxycelecoxib + D-glucuronate + proton  (cytosol)
   Genes: 1086030.3.1785_56.peg

62. Celecoxib Glucuronide beta-glucuronidase
   Celecoxib Glucuronide + Water => Celecoxib + D-glucuronate  (cytosol)
   Genes: 1086030.3.1785_56.peg

63. Clopidogrel Acyl-Beta-D-Glucuronide beta-glucuronidase
   Clopidogrel Acyl-Beta-D-Glucuronide + Water => Clopidogrel Carboxylic Acid + D-glucuronate  (cytosol)
   Genes: 1086030.3.1785_56.peg

64. cerivastatin-M1-glucuronide beta-glucuronidase
   cerivastatin-M1-glucuronide + Water => cerivastatin-M1 + D-glucuronate  (cytosol)
   Genes: 1086030.3.1785_56.peg

65. cerivastatin-M23-glucuronide beta-glucuronidase
   cerivastatin-M23-glucuronide + Water => cerivastatin-M23 + D-glucuronate  (cytosol)
   Genes: 1086030.3.1785_56.peg

66. Clonazepam Microbiota nitroreduction, periplasmatic
   Clonazepam [periplasm] + 3 proton [cytosol] + 3 Nicotinamide adenine dinucleotide phosphate - reduced [cytosol] <=> 7-Aminoclonazepam [periplasm] + 2 Water [cytosol] + 3 Nicotinamide adenine dinucleotide phosphate [cytosol]

67. Deaminated Amiodarone Glucuronide (M14) beta-glucuronidase
   Deaminated Amiodarone Glucuronide (M14) + Water => Deaminated Amiodarone (M5) + D-glucuronate  (cytosol)
   Genes: 1086030.3.1785_56.peg

68. Diclofenac Acyl Glucuronide beta-glucuronidase
   Diclofenac Acyl Glucuronide + Water => Diclofenac + D-glucuronate + proton  (cytosol)
   Genes: 1086030.3.1785_56.peg

69. Di-N-Desethylamiodarone Glucuronide Conjugate (DDEA_Glc) beta-glucuronidase
   Di-N-Desethylamiodarone Glucuronide Conjugate (DDEA_Glc) + Water => Di-N-Desethylamiodarone (DDEA) + D-glucuronate  (cytosol)
   Genes: 1086030.3.1785_56.peg

70. Desmethylastemozole Glucuronide beta-glucuronidase
   Desmethylastemozole Glucuronide + Water => Desmethylastemizole + D-glucuronate  (cytosol)
   Genes: 1086030.3.1785_56.peg

71. Digoxin 16-Glucuronide beta-glucuronidase
   Digoxin 16-Glucuronide + Water => Digoxin + D-glucuronate + proton  (cytosol)
   Genes: 1086030.3.1785_56.peg

72. Deleobuvir Glucuronide beta-glucuronidase
   Deleobuvir Glucuronide + Water => Deleobuvir + D-glucuronate + 2 proton  (cytosol)
   Genes: 1086030.3.1785_56.peg

73. Donepezil Metabolite M11 beta-glucuronidase
   Donepezil Metabolite M11 + Water => 6-O-Desmethyldonepezil + D-glucuronate  (cytosol)
   Genes: 1086030.3.1785_56.peg

74. Donepezil Metabolite M12 beta-glucuronidase
   Donepezil Metabolite M12 + Water => 5-O-Desmethyl Donepezil + D-glucuronate  (cytosol)
   Genes: 1086030.3.1785_56.peg

75. Donepezil Metabolite M13 beta-glucuronidase
   Donepezil Metabolite M13 + Water => Donepezil Metabolite M9 + D-glucuronate  (cytosol)
   Genes: 1086030.3.1785_56.peg

76. Donepezil Metabolite M14 beta-glucuronidase
   Donepezil Metabolite M14 + Water => Donepezil Metabolite M9 + D-glucuronate  (cytosol)
   Genes: 1086030.3.1785_56.peg

77. Etravarine Dihydroxylated Glucuronide beta-glucuronidase
   Etravarine Dihydroxylated Glucuronide + Water => Etravarine Dihydroxylated (M4, M5, M6) + D-glucuronate + proton  (cytosol)
   Genes: 1086030.3.1785_56.peg

78. Dihydroxyvoriconazole Glucuronide beta-glucuronidase
   Dihydroxyvoriconazole Glucuronide + Water => Dihydroxyvoriconazole + D-glucuronate + proton  (cytosol)
   Genes: 1086030.3.1785_56.peg

79. Dextrorphan O-Glucuronide beta-glucuronidase
   Dextrorphan O-Glucuronide + Water => Dextrorphan + D-glucuronate + proton  (cytosol)
   Genes: 1086030.3.1785_56.peg

80. Efavirenz Glucuronide beta-glucuronidase
   Efavirenz Glucuronide + Water => Efavirenz + D-glucuronate + proton  (cytosol)
   Genes: 1086030.3.1785_56.peg

81. Eltrombopag Glucuronide (M2) beta-glucuronidase
   Eltrombopag Glucuronide (M2) + Water => Eltrombopag + D-glucuronate + proton  (cytosol)
   Genes: 1086030.3.1785_56.peg

82. Eltrombopag M4 (Glucuronide Conjugate) beta-glucuronidase
   Eltrombopag M4 (Glucuronide Conjugate) + Water => D-glucuronate + proton + Sb_Y (Intermediate Of M4)  (cytosol)
   Genes: 1086030.3.1785_56.peg

83. Estradiol-17-glucuronide beta-glucuronidase
   17beta-estradiol 3-glucosiduronic acid + Water => Estradiol c + D-glucuronate + proton  (cytosol)
   Genes: 1086030.3.1785_56.peg

84. Estriol-16-glucuronide beta-glucuronidase
   16-Glucuronide-estriol + Water => Estriol c + D-glucuronate + proton  (cytosol)
   Genes: 1086030.3.1785_56.peg

85. Estrone-3-glucuronide beta-glucuronidase
   estrone 3-glucosiduronic acid + Water => Estrone cytosol + D-glucuronate + proton  (cytosol)
   Genes: 1086030.3.1785_56.peg

86. Ezetimibe Glucuronide beta-glucuronidase
   Ezetimibe Glucuronide + Water => Ezetimibe + D-glucuronate  (cytosol)
   Genes: 1086030.3.1785_56.peg

87. fluvstatin-glucuronide beta-glucuronidase
   fluvstatin-glucuronide + Water => fluvastatin + D-glucuronate  (cytosol)
   Genes: 1086030.3.1785_56.peg

88. des-isopropyl-dihydro-fluvastatin-tetranor-glucuronide beta-glucuronidase
   des-isopropyl-dihydro-fluvastatin-tetranor-glucuronide + Water => des-isopropyl-dihydro-fluvastatin-tetranor + D-glucuronate  (cytosol)
   Genes: 1086030.3.1785_56.peg

89. Galantamine Glucuronide beta-glucuronidase
   Galantamine Glucuronide + Water => D-glucuronate + Galantamine  (cytosol)
   Genes: 1086030.3.1785_56.peg

90. Gemfibrozil 1-O-Beta-Glucuronide beta-glucuronidase
   Gemfibrozil 1-O-Beta-Glucuronide + Water => D-glucuronate + Gemfibrozil + proton  (cytosol)
   Genes: 1086030.3.1785_56.peg

91. M3 Glucuronide beta-glucuronidase
   M3 Glucuronide + Water => D-glucuronate + Gemfibrozil M3 (Benzoic Acid Metabolite) + proton  (cytosol)
   Genes: 1086030.3.1785_56.peg

92. M2 Glucuronide beta-glucuronidase
   M2 Glucuronide + Water => D-glucuronate + Gemfibrozil M2 (Benzyl Alcohol Metabolite) + proton  (cytosol)
   Genes: 1086030.3.1785_56.peg

93. M1 Glucuronide beta-glucuronidase
   M1 Glucuronide + Water => D-glucuronate + Gemfibrozil M1 (4-Ring Hydroxylated Metabolite) + proton  (cytosol)
   Genes: 1086030.3.1785_56.peg

94. glucuronide-thiomethyl-acetaminophen conjugate beta-glucuronidase
   glucuronide-thiomethyl-acetaminophen conjugate + Water => D-glucuronate + thiomethyl-conjugate-acetaminophen  (cytosol)
   Genes: 1086030.3.1785_56.peg

95. H+/K+ Gastric/Non-Gastric P-ATPase And ABC ATPase, periplasmatic, EC 3.6.3.10, 3.6.3.12
   ATP [cytosol] + Water [cytosol] + potassium [periplasm] => ADP [cytosol] + proton [periplasm] + potassium [cytosol] + hydrogenphosphate [cytosol]

96. Hesperetin 3 7-Diglucuronide beta-glucuronidase
   Water + Hesperetin 3,7-Diglucuronide => D-glucuronate + Hesperetin 7-O-Glucuronide (Aglycone Of Hesperidin)  (cytosol)
   Genes: 1086030.3.1785_56.peg

97. Hesperetin 7-O-Glucuronide (Aglycone Of Hesperidin) beta-glucuronidase
   Water + Hesperetin 7-O-Glucuronide (Aglycone Of Hesperidin) => D-glucuronate + Hesperetin  (cytosol)
   Genes: 1086030.3.1785_56.peg

98. Hesperetin 3 7-Diglucuronide beta-glucuronidase
   Water + Hesperetin 3,7-Diglucuronide => D-glucuronate + Hesperetin 3-O-Glucuronide (Aglycone Of Hesperidin)  (cytosol)
   Genes: 1086030.3.1785_56.peg

99. Hesperetin 3-O-Glucuronide (Aglycone Of Hesperidin) beta-glucuronidase
   Water + Hesperetin 3-O-Glucuronide (Aglycone Of Hesperidin) => D-glucuronate + Hesperetin  (cytosol)
   Genes: 1086030.3.1785_56.peg

100. Hesperetin 3-O-Glucuronide 7-Sulfate beta-glucuronidase
   Water + Hesperetin 3-O-Glucuronide 7-Sulfate => D-glucuronate + proton + Hesperetin 7-O-Sulfate  (cytosol)
   Genes: 1086030.3.1785_56.peg

101. Hesperetin 7-O-Glucuronide 3-Sulfate beta-glucuronidase
   Water + Hesperetin 7-O-Glucuronide 3-Sulfate => D-glucuronate + proton + Hesperetin 3-O-Sulfate  (cytosol)
   Genes: 1086030.3.1785_56.peg

102. ibuprofen acyl glucuronide beta-glucuronidase
   Water + ibuprofen acyl glucuronide => D-glucuronate + proton + ibuprofen-S  (cytosol)
   Genes: 1086030.3.1785_56.peg

103. Indomethacin Glucuronide beta-glucuronidase
   Water + Indomethacin Glucuronide => D-glucuronate + proton + Indomethacin  (cytosol)
   Genes: 1086030.3.1785_56.peg

104. Indanyl Glucuronide M1 beta-glucuronidase
   Water + Indanyl Glucuronide M1 => D-glucuronate + proton + Indinavir  (cytosol)
   Genes: 1086030.3.1785_56.peg

105. Isosorbide 5-Mononitrate 2-Beta-D-Glucuronide beta-glucuronidase
   Water + Isosorbide 5-Mononitrate 2-Beta-D-Glucuronide => D-glucuronate + Isosorbide 5-Mononitrate  (cytosol)
   Genes: 1086030.3.1785_56.peg

106. Ketoprofen Glucuronide beta-glucuronidase
   Water + Ketoprofen Glucuronide => D-glucuronate + proton + Ketoprofen (2-(3-Benzoylphenyl)Propionic Acid)  (cytosol)
   Genes: 1086030.3.1785_56.peg

107. Losartan-N1-glucuronide beta-glucuronidase
   Water + Losartan-N1-glucuronide => D-glucuronate + proton + Losartan  (cytosol)
   Genes: 1086030.3.1785_56.peg

108. Losartan-M4 (glucuronide derivative) beta-glucuronidase
   Water + Losartan-M4 (glucuronide derivative) => D-glucuronate + proton + Losartan-E3174/ losartan-M6  (cytosol)
   Genes: 1086030.3.1785_56.peg

109. Losartan-N2-glucuronide / Losartan-M7 beta-glucuronidase
   Water + Losartan-N2-glucuronide / Losartan-M7 => D-glucuronate + proton + Losartan  (cytosol)
   Genes: 1086030.3.1785_56.peg

110. Midazolam-glucuronide beta-glucuronidase
   Water + Midazolam-Glucuronide => D-glucuronate + proton + Midazolam  (cytosol)
   Genes: 1086030.3.1785_56.peg

111. Midazolam Glucuronide beta-glucuronidase
   Water + Midazolam Glucuronide => D-glucuronate + Midazolam  (cytosol)
   Genes: 1086030.3.1785_56.peg

112. Misonidazole Glucuronide beta-glucuronidase
   Water + Misonidazole Glucuronide => D-glucuronate + Misonidazole  (cytosol)
   Genes: 1086030.3.1785_56.peg

113. Morphine 3-Glucuronide beta-glucuronidase
   Water + Morphine 3-Glucuronide => D-glucuronate + proton + Morphine  (cytosol)
   Genes: 1086030.3.1785_56.peg

114. Morphine 6-Glucuronide beta-glucuronidase
   Water + Morphine 6-Glucuronide => D-glucuronate + proton + Morphine  (cytosol)
   Genes: 1086030.3.1785_56.peg

115. Metronidazole Beta-D-Glucuronide beta-glucuronidase
   Water + Metronidazole Beta-D-Glucuronide => D-glucuronate + Metronidazole  (cytosol)
   Genes: 1086030.3.1785_56.peg

116. Nisoldipine (M5) Glucuronide beta-glucuronidase
   Water + Nisoldipine (M5) Glucuronide => D-glucuronate + proton + Nisoldipine (M5)  (cytosol)
   Genes: 1086030.3.1785_56.peg

117. Norverapamil Glucuronide beta-glucuronidase
   Water + proton + Norverapamil Glucuronide => D-glucuronate + Norverapamil  (cytosol)
   Genes: 1086030.3.1785_56.peg

118. beta-glucuronidase reaction product export Norverapamil, periplasmatic
   Norverapamil [cytosol] => Norverapamil [periplasm]

119. Nitrazepam Microbiota nitroreduction, periplasmatic
   3 proton [periplasm] + 3 Nicotinamide adenine dinucleotide phosphate - reduced [cytosol] + Nitrazepam, Benzalin, Neozepam [periplasm] <=> 7-Amino Nitrozepam [periplasm] + 2 Water [periplasm] + 3 Nicotinamide adenine dinucleotide phosphate [cytosol]

120. N-Hydroxylated Phenacetin Glucuronide beta-glucuronidase
   N-Hydroxylated Phenacetin Glucuronide + Water => N-Hydroxylated Phenacetin + D-glucuronate  (cytosol)
   Genes: 1086030.3.1785_56.peg

121. O-Desmethylepigalantamine Glucuronide beta-glucuronidase
   Water + O-Desmethylepigalantamine Glucuronide => D-glucuronate + O-Desmethylepigalantamine  (cytosol)
   Genes: 1086030.3.1785_56.peg

122. O-Desmethylgalantamine Glucuronide beta-glucuronidase
   Water + O-Desmethylgalantamine Glucuronide => D-glucuronate + O-Desmethylgalantamine  (cytosol)
   Genes: 1086030.3.1785_56.peg

123. Etravarine Monohydroxylated Glucuronide (M7) beta-glucuronidase
   Water + Etravarine Monohydroxylated Glucuronide (M7) => D-glucuronate + proton + Etravarine Monohydroxylated (M1, M2, M3)  (cytosol)
   Genes: 1086030.3.1785_56.peg

124. Phenobarbital O-Glucuronide beta-glucuronidase
   Water + Phenobarbital O-Glucuronide => D-glucuronate + P-Hydroxyphenobarbital  (cytosol)
   Genes: 1086030.3.1785_56.peg

125. 3-(3-Hydroxyphenyl)Propionate Glucuronide beta-glucuronidase
   Water + 3-(3-Hydroxyphenyl)Propionate Glucuronide => D-glucuronate + p-hydroxyphenylpropionic acid  (cytosol)
   Genes: 1086030.3.1785_56.peg

126. Phenacetin Glucuronide beta-glucuronidase
   Water + Phenacetin Glucuronide => N-Hydroxylated Phenacetin + D-glucuronate  (cytosol)
   Genes: 1086030.3.1785_56.peg

127. Probenecid Acyl Beta-D-Glucuronide beta-glucuronidase
   Water + Probenecid Acyl Beta-D-Glucuronide => D-glucuronate + proton + Probenecid  (cytosol)
   Genes: 1086030.3.1785_56.peg

128. Prontosil Glucuronide beta-glucuronidase
   Water + Prontosil Glucuronide => D-glucuronate + Prontosil  (cytosol)
   Genes: 1086030.3.1785_56.peg

129. Propranolol Glucuronide beta-glucuronidase
   Water + Propranolol Glucuronide => D-glucuronate + Propranolol  (cytosol)
   Genes: 1086030.3.1785_56.peg

130. Paroxetine Mii Glucuronide beta-glucuronidase
   Water + Paroxetine Mii Glucuronide => D-glucuronate + proton + Paroxetine Mii  (cytosol)
   Genes: 1086030.3.1785_56.peg

131. Paroxetine Mi Glucuronide beta-glucuronidase
   Water + Paroxetine Mi Glucuronide => D-glucuronate + proton + Paroxetine Mi  (cytosol)
   Genes: 1086030.3.1785_56.peg

132. pitavastatin-glucuronide beta-glucuronidase
   2 Water + pitavastatin-glucuronide => 2 D-glucuronate + 2 proton + pitavastatin  (cytosol)
   Genes: 1086030.3.1785_56.peg

133. pravastatin glucuronide beta-glucuronidase
   Water + pravastatin glucuronide => D-glucuronate + pravastatin  (cytosol)
   Genes: 1086030.3.1785_56.peg

134. Lactam N-Glucuronide Of R406 beta-glucuronidase
   Water + Lactam N-Glucuronide Of R406 => D-glucuronate + proton + R406  (cytosol)
   Genes: 1086030.3.1785_56.peg

135. Glucuronide R529 beta-glucuronidase
   Water + Glucuronide R529 => D-glucuronate + proton + R529  (cytosol)
   Genes: 1086030.3.1785_56.peg

136. Regorafenib-glucuronide beta-glucuronidase
   Water + regorafenib-N-ß-glucuronide => D-glucuronate + proton + Regorafenib  (cytosol)
   Genes: 1086030.3.1785_56.peg

137. Repaglinide Acyl-Beta-D-Glucuronide beta-glucuronidase
   Water + Repaglinide Acyl-Beta-D-Glucuronide => D-glucuronate + proton + Repaglinide  (cytosol)
   Genes: 1086030.3.1785_56.peg

138. SKF 104557 Carbamyl Glucuronide beta-glucuronidase
   Water + SKF 104557 Carbamyl Glucuronide => Carbon dioxide + D-glucuronate + proton + SKF 104557 (N-Despropyl Ropinirole)  (cytosol)
   Genes: 1086030.3.1785_56.peg

139. SKF 96990 Glucuronide beta-glucuronidase
   Water + SKF 96990 Glucuronide => D-glucuronate + SKF 96990  (cytosol)
   Genes: 1086030.3.1785_56.peg

140. SKF 89124 Glucuronide beta-glucuronidase
   Water + SKF 89124 Glucuronide => D-glucuronate + Hydroxy Ropinirole  (cytosol)
   Genes: 1086030.3.1785_56.peg

141. rosuvastatin-glucuronide beta-glucuronidase
   2 Water + rosuvastatin-glucuronide => 2 D-glucuronate + 2 proton + rosuvastatin  (cytosol)
   Genes: 1086030.3.1785_56.peg

142. R-6-Hydroxywarfarin Glucuronate beta-glucuronidase
   R-6-Hydroxywarfarin Glucuronate + Water => R-6-Hydroxywarfarin + D-glucuronate + 2 proton  (cytosol)
   Genes: 1086030.3.1785_56.peg

143. R-7-Hydroxy Warfarin Glucuronate beta-glucuronidase
   R-7-Hydroxy Warfarin Glucuronate + Water => R-7-Hydroxywarfarin + D-glucuronate + 2 proton  (cytosol)
   Genes: 1086030.3.1785_56.peg

144. R-8-Hydroxywarfarin Glucuronate beta-glucuronidase
   R-8-Hydroxywarfarin Glucuronate + Water => R-8-Hydroxywarfarin + D-glucuronate + 2 proton  (cytosol)
   Genes: 1086030.3.1785_56.peg

145. SCH 488128 beta-glucuronidase
   Water + SCH 488128 => Ezetimibe + D-glucuronate  (cytosol)
   Genes: 1086030.3.1785_56.peg

146. SCH 57871 Glucuronide beta-glucuronidase
   Water + SCH 57871 Glucuronide => D-glucuronate + SCH 57871  (cytosol)
   Genes: 1086030.3.1785_56.peg

147. Selenate reductase (2-demethylmenaquinone), periplasmatic
   2-Demethylmenaquinol 8 [cytosol] + selenate [periplasm] => 2-Demethylmenaquinone 8 [cytosol] + Water [periplasm] + selenite [periplasm]

148. Selenate reductase (Menaquinol), periplasmatic
   Menaquinol 8 [cytosol] + selenate [periplasm] => Water [periplasm] + Menaquinone 8 [cytosol] + selenite [periplasm]

149. Nw 1689 Acyl Glucuronide beta-glucuronidase
   Water + Nw 1689 Acyl Glucuronide => D-glucuronate + proton + Nw 1689 (N-Dealkylated Safinamide)  (cytosol)
   Genes: 1086030.3.1785_56.peg

150. Sulfathiazole Glucuronide beta-glucuronidase
   Water + Sulfathiazole Glucuronide => D-glucuronate + Sulfathiazole  (cytosol)
   Genes: 1086030.3.1785_56.peg

151. simvastatin-acyl-glucuronide beta-glucuronidase
   Water + simvastatin-acyl-glucuronide => D-glucuronate + proton + simvastatin dihydroxy acid form  (cytosol)
   Genes: 1086030.3.1785_56.peg

152. 2-Sulfamoylacetylphenol Glucuronide beta-glucuronidase
   Water + 2-Sulfamoylacetylphenol Glucuronide => D-glucuronate + proton + 2-Sulfamoylacetylphenol  (cytosol)
   Genes: 1086030.3.1785_56.peg

153. SN38 glucuronide beta-glucuronidase
   Water + SN38 glucuronide => D-glucuronate + proton + SN-38  (cytosol)
   Genes: 1086030.3.1785_56.peg

154. Sulfinpyrazone Glucuronide beta-glucuronidase
   Water + Sulfinpyrazone Glucuronide => D-glucuronate + Sulfinpyrazone  (cytosol)
   Genes: 1086030.3.1785_56.peg

155. Sulfinpyrazone Sulfone Glucuronide beta-glucuronidase
   Water + Sulfinpyrazone Sulfone Glucuronide => D-glucuronate + Sulfinpyrazone Sulfone  (cytosol)
   Genes: 1086030.3.1785_56.peg

156. Sitagliptin M3 (Ether Glucuronide Conjugate Of A Hydroxylated Derivative) beta-glucuronidase
   Water + Sitagliptin M3 (Ether Glucuronide Conjugate Of A Hydroxylated Derivative) => D-glucuronate + Sitagliptin  (cytosol)
   Genes: 1086030.3.1785_56.peg

157. Sitagliptin M4 (N-Carbomyl Glucuronide Conjugate) beta-glucuronidase
   Water + proton + Sitagliptin M4 (N-Carbomyl Glucuronide Conjugate) => Carbon dioxide + D-glucuronate + Sitagliptin  (cytosol)
   Genes: 1086030.3.1785_56.peg

158. S-4-Hydroxywarfarin Glucuronate beta-glucuronidase
   S-4-Hydroxywarfarin Glucuronate + Water => S-4-Hydroxywarfarin + D-glucuronate + 2 proton  (cytosol)
   Genes: 1086030.3.1785_56.peg

159. S-6-Hydroxywarfarin Glucuronate beta-glucuronidase
   S-6-Hydroxywarfarin Glucuronate + Water => S-6-Hydroxywarfarin + D-glucuronate + 2 proton  (cytosol)
   Genes: 1086030.3.1785_56.peg

160. N-(2-Methyl-3-Chlorophenyl)-Anthranilic Acid beta-glucuronidase
   Water + N-(2-Methyl-3-Chlorophenyl)-Anthranilic Acid => D-glucuronate + proton + Tolfenamic Acid  (cytosol)
   Genes: 1086030.3.1785_56.peg

161. Troglitazone Glucuronide beta-glucuronidase
   Water + Troglitazone Glucuronide => D-glucuronate + Troglitazone  (cytosol)
   Genes: 1086030.3.1785_56.peg

162. NAD(P) transhydrogenase, periplasmatic, EC 1.6.1.1
   2 proton [periplasm] + Nicotinamide adenine dinucleotide - reduced [cytosol] + Nicotinamide adenine dinucleotide phosphate [cytosol] => 2 proton [cytosol] + Nicotinamide adenine dinucleotide [cytosol] + Nicotinamide adenine dinucleotide phosphate - reduced [cytosol]

163. N-(2-Hydroxymethyl-3-Chlorophenyl)-Anthranilic Acid beta-glucuronidase
   Water + N-(2-Hydroxymethyl-3-Chlorophenyl)-Anthranilic Acid => D-glucuronate + proton + Tolfenamic Acid 2  (cytosol)
   Genes: 1086030.3.1785_56.peg

164. N-(2-Hydroxymethyl-3-Chloro-4-Hydroxyphenyl)-Anthranilic Acid beta-glucuronidase
   Water + N-(2-Hydroxymethyl-3-Chloro-4-Hydroxyphenyl)-Anthranilic Acid => D-glucuronate + proton + Tolfenamic Acid 2A  (cytosol)
   Genes: 1086030.3.1785_56.peg

165. N-(2-Formyl-3-Chlorophenyl) Anthranilic Acid beta-glucuronidase
   Water + N-(2-Formyl-3-Chlorophenyl) Anthranilic Acid => D-glucuronate + proton + Tolfenamic Acid 3  (cytosol)
   Genes: 1086030.3.1785_56.peg

166. Tolfenamic Acid M4A beta-glucuronidase
   Water + Tolfenamic Acid M4A => D-glucuronate + proton + Tolfenamic Acid 1A  (cytosol)
   Genes: 1086030.3.1785_56.peg

167. N-(2-Methyl-3- Chloro-4-Hydroxyphenyl)-Anthranilic Acid beta-glucuronidase
   Water + N-(2-Methyl-3- Chloro-4-Hydroxyphenyl)-Anthranilic Acid => D-glucuronate + proton + Tolfenamic Acid 1A  (cytosol)
   Genes: 1086030.3.1785_56.peg

168. Tolfenamic Acid M5A beta-glucuronidase
   Water + Tolfenamic Acid M5A => D-glucuronate + Tolfenamic Acid 1B  (cytosol)
   Genes: 1086030.3.1785_56.peg

169. Tolfenamic Acid M5B beta-glucuronidase
   Water + Tolfenamic Acid M5B => D-glucuronate + N-(2-Methyl-3-Chloro-5-Hydroxyphenyl)-Anthranilic Acid  (cytosol)
   Genes: 1086030.3.1785_56.peg

170. N-(2-Methyl-3-Chloro-5-Hydroxyphenyl)-Anthranilic Acid beta-glucuronidase
   Water + N-(2-Methyl-3-Chloro-5-Hydroxyphenyl)-Anthranilic Acid => D-glucuronate + proton + Tolfenamic Acid 1B  (cytosol)
   Genes: 1086030.3.1785_56.peg

171. N-(2-Carboxy-3-Chlorophenyl)-Anthranilic Acid beta-glucuronidase
   Water + N-(2-Carboxy-3-Chlorophenyl)-Anthranilic Acid => D-glucuronate + proton + Tolfenamic Acid 4  (cytosol)
   Genes: 1086030.3.1785_56.peg

172. N-(2-Methyl-3-Chloro-4-Metoxyphenyl)-Anthranilic Acid beta-glucuronidase
   Water + N-(2-Methyl-3-Chloro-4-Metoxyphenyl)-Anthranilic Acid => D-glucuronate + proton + Tolfenamic Acid 1X  (cytosol)
   Genes: 1086030.3.1785_56.peg

173. Telmisartan Glucuronide beta-glucuronidase
   Water + Telmisartan Glucuronide => D-glucuronate + proton + Telmisartan  (cytosol)
   Genes: 1086030.3.1785_56.peg

174. Tolcapone N-Acetyl Amino Glucuronide beta-glucuronidase
   Water + Tolcapone N-Acetyl Amino Glucuronide => D-glucuronate + Tolcapone N-Acetyl Amino Metabolite  (cytosol)
   Genes: 1086030.3.1785_56.peg

175. Tolcapone Amine Glucuronide beta-glucuronidase
   Water + Tolcapone Amine Glucuronide => D-glucuronate + Tolcapone Amine Derivative  (cytosol)
   Genes: 1086030.3.1785_56.peg

176. Tolcapone 3-Beta-D-Glucuronide beta-glucuronidase
   Water + Tolcapone 3-Beta-D-Glucuronide => D-glucuronate + Tolcapone  (cytosol)
   Genes: 1086030.3.1785_56.peg

177. Tempol 1-O-Glucuronide And 4-O-Glucoside beta-glucuronidase
   Water + Tempol 1-O-Glucuronide And 4-O-Glucoside => D-glucuronate + proton + Tempol 4-O-Glucoside  (cytosol)
   Genes: 1086030.3.1785_56.peg

178. Tempol 4-O-Glucuronide beta-glucuronidase
   Water + Tempol 4-O-Glucuronide => D-glucuronate + proton + Tempol Hydroxylamine  (cytosol)
   Genes: 1086030.3.1785_56.peg

179. thiomethyl-sulphoxide-acetaminophen-glucuronide beta-glucuronidase
   Water + thiomethyl-sulphoxide-acetaminophen-glucuronide => D-glucuronate + thiomethyl-sulphoxide-conjugate-acetaminophen  (cytosol)
   Genes: 1086030.3.1785_56.peg

180. Eltrombopag M3 (Glucuronide Conjugate) beta-glucuronidase
   2 S-Adenosyl-L-homocysteine + Eltrombopag M3 (Glucuronide Conjugate) + 4 proton + 2 Nicotinamide adenine dinucleotide - reduced => 2 S-Adenosyl-L-methionine + D-glucuronate + 2 Nicotinamide adenine dinucleotide + Sb-611855 (Intermediate Of M3)  (cytosol)
   Genes: 1086030.3.1785_56.peg

181. glucuronide-conjugate of 3-methoxy-acetaminophen beta-glucuronidase
   S-Adenosyl-L-methionine + glucuronide-conjugate of 3-methoxy-acetaminophen + Water => 3-methoxy-acetaminophen + S-Adenosyl-L-homocysteine + D-glucuronate + proton  (cytosol)
   Genes: 1086030.3.1785_56.peg